# PRAME
Organism: Homo sapiens
Evidence: text mining, prediction, high-throughput screens or automatic expansion of pathway diagrams; not curated as such by hand
Identifier: P78395
Protein name: Melanoma antigen preferentially expressed in tumors

Text-mined or predicted regulation:
- ZNF263 (Zinc finger protein 263) regulates transcription of PRAME [ENCODE-proximal, PAZAR, DoRothEA confidence D; PMID 19887448]
- Transcription factors without a cited paper, each regulates transcription of PRAME: ATF3, BCL3, BCLAF1, BDP1, BRF1, BRF2, CCNT2, CTCFL, ELF1, ETS1, FOSL1, GATA2, GTF2B, GTF2F1, HMGN3, IRF1, JUN, JUND, MAFK, MAX, MXI1, MYC, NELFE, NR2C2, NRF1, RAD21, SETDB1, SIN3A, SIRT6, SIX5, SMARCA4, SMARCB1, SMC3, SP1, SPI1, SRF, STAT2, TAF1, TAF7, TRIM28, USF2, XRCC4, ZBTB33, ZBTB7A, ZNF274 [ENCODE-proximal]; CEBPA, E2F1, FOS, MITF, TP53 [PAZAR, DoRothEA confidence D]; CEBPD, IRF9, SMAD1, TFDP1, THAP1, ZBED1, ZNF197 [ReMap, DoRothEA confidence D]; CTCF [ENCODE-proximal, HOCOMOCO, JASPAR, PAZAR, DoRothEA confidence C]; EGR1, STAT1 [ENCODE-proximal, PAZAR, DoRothEA confidence D]; EP300, HDAC2 [ENCODE-distal, ENCODE-proximal]; FOXA1, FOXA2 [ENCODE-distal]; ZNF740 [JASPAR, ReMap, DoRothEA confidence C]